Cellular respiration > oxidative phosphorylation > ATP synthase complex > membrane MF0 subcomplex > subunit d
Solanum tuberosum, MapMan bin assignment (PLAZA 5.0)

Identifier: 2.4.6.1.4
Parent bin: Cellular respiration > oxidative phosphorylation > ATP synthase complex > membrane MF0 subcomplex

Genes assigned to this bin (2):
- LOC102602016 (ATP synthase subunit d, mitochondrial)
- LOC102603904 (ATP synthase subunit d, mitochondrial-like)
